Peptidyl-diphthamide biosynthesis in Motacilla alba

Class: Protein modification. Proteins placed by automatic annotation (unreviewed entries).

Member: diphthine--ammonia ligase (EC 6.3.1.14). Genes: Dph6 (MOTALB_R01821, A0A7K5BNN6)
  diphthine-[translation elongation factor 2] + NH4(+) + ATP = diphthamide-[translation elongation factor 2] + AMP + diphosphate + H(+) [RHEA:19753]
Member: 2-(3-amino-3-carboxypropyl)histidine synthase (EC 2.5.1.108). Genes: Dph1 (MOTALB_R12053, A0A7K5C369)
  L-histidyl-[translation elongation factor 2] + S-adenosyl-L-methionine = 2-[(3S)-amino-3-carboxypropyl]-L-histidyl-[translation elongation factor 2] + S-methyl-5'-thioadenosine + H(+) [RHEA:36783]
Member: diphthine methyl ester synthase (EC 2.1.1.314). Genes: Dph5 (MOTALB_R05838, A0A7K5C933)
  2-[(3S)-amino-3-carboxypropyl]-L-histidyl-[translation elongation factor 2] + 4 S-adenosyl-L-methionine = diphthine methyl ester-[translation elongation factor 2] + 4 S-adenosyl-L-homocysteine + 3 H(+) [RHEA:42652]
Other members. Genes: Dph2 (MOTALB_R03336, A0A7K5BWM2)
